AGORA2 Clostridium cochlearium NCTC13027, a genome-scale metabolic model of Clostridium cochlearium NCTC13027: subsystems with one or two reactions

Aminobenzoate degradation
1. 4-Nitrophenyl phosphate phosphohydrolase (4NTPPH2), EC 3.1.3.1, 3.1.3.2, 3.1.3.41
   4-nitrophenyl phosphate(2-) + H2O → H+ + phosphate + 4-Hydroxynitrobenzene, p-Nitrophenol  (cytosol)
   Genes: CKV72_RS02585

Tryptophan metabolism
1. Acetyl Coenzyme A C-Acetyltransferase (ACACT1r), EC 2.3.1.9
   2 Acetyl-CoA ⇌ Acetoacetyl-CoA + CoA  (cytosol)
   Genes: CKV72_RS00810
2. Tryptophanase (L-tryptophan) irreversible (TRPAS2i)
   H2O + L-tryptophan → Indole + Ammonium + Pyruvate  (cytosol)
   Genes: CKV72_RS03635

Biotin metabolism
1. biotin-carboxyl-carrier-protein:carbon-dioxide ligase (ADP-forming) (BTNCLi)
   Holocarboxylase (biotin covalent bound to Lys residue of apoC) + ATP + Bicarbonate → ADP + Carboxybiotin-carboxyl-carrier protein + H+ + phosphate  (cytosol)
   Genes: accB [CKV72_RS11800] and CKV72_RS03365 and unknown gene and CKV72_RS11790

tRNA Charging
1. glutamyl-tRNA reductase (GLUTRR), EC 1.2.1.70
   L-Glutamyl-tRNA(Glu) + H+ + NADPH → L-Glutamate 1-semialdehyde + NADP+ + tRNA (Glu)  (cytosol)
   Genes: hemA [CKV72_RS02915]
2. Glutamyl-tRNA synthetase (GLUTRS), EC 6.1.1.17
   ATP + L-glutamate + tRNA (Glu) → AMP + L-Glutamyl-tRNA(Glu) + Diphosphate  (cytosol)
   Genes: gltX [CKV72_RS03725]

Miscellaneous
1. Carboxylic Acid Dissociation (H2CO3D), EC 4.2.1.1
   CO2 + H2O ⇌ H+ + Bicarbonate  (cytosol)

Inositol phosphate metabolism
1. inositol 2 dehydrogenase (INS2D), EC 1.1.1.18
   myo-inositol + NAD+ → 2-Inosose + H+ + NADH  (cytosol)
   Genes: CKV72_RS09345

Unassigned
1. Oxaloacetate Decarboxylase (OAADC), EC 1.1.1.38, 1.1.1.40, 4.1.1.-, 4.1.1.3
   H+ + Oxaloacetate → CO2 + Pyruvate  (cytosol)
   Genes: CKV72_RS02625
2. ATP:(R)-Glycerate 3-Phosphotransferase Ec:2.7.1.31 (r0339)
   ATP + D-glycerate → 3-Phospho-D-glycerate + ADP + H+  (cytosol)
   Genes: CKV72_RS02835

Oxidative phosphorylation
1. Inorganic Diphosphatase (PPA), EC 3.6.1.1
   H2O + Diphosphate → H+ + 2 phosphate  (cytosol)
   Genes: CKV72_RS06830

Tyrosine metabolism
1. prephenate dehydrogenase (PPND), EC 1.3.1.12
   NAD+ + Prephenate → 3-(4-hydroxyphenyl)pyruvate + CO2 + NADH  (cytosol)
2. Tyrosine Transaminase (TYRTA), EC 2.6.1.1, 2.6.1.5, 2.6.1.57, 2.6.1.9
   2-Oxoglutarate + L-tyrosine ⇌ 3-(4-hydroxyphenyl)pyruvate + L-glutamate  (cytosol)
   Genes: CKV72_RS05340 or CKV72_RS05415

ROS detoxification
1. Superoxide Dismutase (SPODM), EC 1.15.1.1
   2 H+ + 2 superoxide → Hydrogen peroxide + O2  (cytosol)
   Genes: CKV72_RS02330
2. hydrogen peroxide reductase (thioredoxin) (THIORDXi), EC 1.11.1.7
   Hydrogen peroxide + Reduced thioredoxin → 2 H2O + Oxidized thioredoxin  (cytosol)
   Genes: trxA [CKV72_RS10895]

Sulfur metabolism
1. Thioredoxin reductase (EC 1.8.1.9) (TRDRr)
   H+ + NADPH + Oxidized thioredoxin ⇌ NADP+ + Reduced thioredoxin  (cytosol)
   Genes: CKV72_RS10890 or trxB [CKV72_RS03305]

Pentose and glucuronate interconversions
1. UDPglucoseNAD+ oxidoreductase (UDPGDr), EC 1.1.1.22
   H2O + 2 NAD+ + UDPglucose ⇌ 3 H+ + 2 NADH + UDP-D-glucuronate  (cytosol)